# 12 > 2 > 1 > 2 > 2

Organism: Solanum tuberosum
Source: MapMan bin assignment (Mercator4 v7, UniTato)

Genes assigned to this bin (2):
- Soltu.DM.04G038100
- Soltu.DM.10G018270

Identifier: 12.2.1.2.2
Parent bin: Cell division > cell cycle organisation > cell cycle control > CYCLIN-dependent protein kinase complex
